L-homocysteine biosynthesis in Xylanibacillus composti

Class: Amino-acid biosynthesis. Proteins placed by automatic annotation (unreviewed entries).

Sub-pathway: L-homocysteine from S-adenosyl-L-homocysteine
Step 1 of 1: adenosylhomocysteinase (EC 3.13.2.1). Genes: ahcY (XYCOK13_07940, A0A8J4M1D8)
  S-adenosyl-L-homocysteine + H2O = L-homocysteine + adenosine [RHEA:21708]
